Pathway: Bacterial secretion system - Vibrio cholerae O1 O395
KEGG pathway vcr03070
Organism: Vibrio cholerae O1 O395 (Prokaryotes > Bacteria > other Gammaproteobacteria > Vibrio)
Derived from the reference map by orthology, which does not show that the pathway is active here.
Class: Environmental Information Processing > Membrane transport

Genes
VC395_1681: putative outer membrane protein TolC [K12340]
VC395_1722: conserved hypothetical protein [K12340]
tolC (VC395_2551): outer membrane protein TolC [K12340]
gspD (VC395_2845): general secretion pathway protein D [K02453]
epsC (VC395_2846): general secretion pathway protein C [K02452]
epsF (VC395_2843): general secretion pathway protein F [K02455]
epsG (VC395_2842): general secretion pathway protein G [K02456]
epsH (VC395_2841): general secretion pathway protein H [K02457]
epsI (VC395_2840): general secretion pathway protein I [K02458]
epsJ (VC395_2839): general secretion pathway protein J [K02459]
epsK (VC395_2838): general secretion pathway protein K [K02460]
epsL (VC395_2837): general secretion pathway protein L [K02461]
epsM (VC395_2836): cholera toxin secretion protein EpsM [K02462]
epsE (VC395_2844): general secretion pathway protein E [K02454; EC 7.4.2.8]
secD-1 (VC395_0760): protein-export membrane protein SecD [K03072]
secD-2 (VC395_A0619): protein-export membrane protein SecD [K03072]
secF-1 (VC395_0761): protein-export membrane protein SecF [K03074]
secF-2 (VC395_A0620): protein-export membrane protein SecF [K03074]
secE (VC395_0365): preprotein translocase, SecE subunit [K03073]
secG (VC395_0657): preprotein translocase, SecG subunit [K03075]
secY (VC395_2689): preprotein translocase, SecY subunit [K03076]
VC395_0759: conserved hypothetical protein [K03210]
yidC (VC395_0176): putative Inner membrane protein [K03217]
secA (VC395_2509): preprotein translocase, SecA subunit [K03070; EC 7.4.2.8]
ftsY (VC395_0033): cell division protein FtsY [K03110]
secB (VC395_2766): protein-transport protein SecB [K03071]
ffh (VC395_0577): signal recognition particle protein [K03106; EC 3.6.5.4]
tatA-1 (VC395_0094): tatA protein [K03116]
tatA-2 (VC395_A0791): tatA protein [K03116]
VC395_0093: Sec-independent protein translocase protein tatB [K03117]
VC395_0092: Sec-independent protein translocase protein tatC [K03118]
vgrG-1 (VC395_1535): vgrG protein [K11904]
vgrG-2 (VC395_A0015): vgrG protein [K11904]
vgrG-3 (VC395_A0116): vgrG protein [K11904]
hcp-1 (VC395_1534): hcp protein [K11903]
hcp-2 (VC395_A0014): hcp protein [K11903]
VC395_A0106: conserved hypothetical protein [K11906]
VC395_A0108: conserved hypothetical protein [K11892]
clpB-2 (VC395_A0109): clpB protein [K11907]
